Biotin biosynthesis in Botrytis cinerea B05.10

Class: Cofactor biosynthesis. Proteins placed by automatic annotation (unreviewed entries).

Other members. Genes: Bcbio2 (BCIN_12g02450, A0A384JZH2)
